L-cysteine biosynthesis in Vibrio celticus

Class: Amino-acid biosynthesis. Proteins placed by automatic annotation (unreviewed entries).

Sub-pathway: L-cysteine from L-serine
Step 1 of 2: serine O-acetyltransferase (EC 2.3.1.30). Genes: cysE (VCE7224_01418, A0A1C3JC27)
  L-serine + acetyl-CoA = O-acetyl-L-serine + CoA [RHEA:24560]
Step 2 of 2: cysteine synthase (EC 2.5.1.47). Genes: cysK_1 (VCE7224_00213, A0A1C3J8Y7)
  O-acetyl-L-serine + hydrogen sulfide = L-cysteine + acetate [RHEA:14829]
